# Staphylococcus aureus D592

Carbohydrate-active enzymes of this genome, by CAZy family (locus or protein name [GenBank protein]).
Taxonomy ID: 1280
Lineage: cellular organisms; Bacteria; Bacillati; Bacillota; Bacilli; Caryophanales; Staphylococcaceae; Staphylococcus
Glycoside Hydrolases (GH) in 14 proteins; GlycosylTransferases (GT) in 22 proteins; Polysaccharide Lyases (PL) in 1 proteins; Carbohydrate Esterases (CE) in 2 proteins; Carbohydrate-Binding Modules (CBM) in 6 proteins

GH1 (2): FFX42_11555 (LacG) [QCW39413.1]; FFX42_01345 [QCW37581.1]
GH13 (2): FFX42_07775 [QCW38766.1]; FFX42_02330 (TreC) [QCW37761.1]
GH32 (1): FFX42_10705 [QCW39269.1]
GH73 (5): FFX42_05365 [QCW38313.1]; FFX42_09175 [QCW39026.1]; FFX42_12160 [QCW40033.1]; FFX42_13995 [QCW39861.1]; FFX42_04610 [QCW38170.1]
GH170 (1): FFX42_00955 [QCW39939.1]
GHnc (3): FFX42_10360 [QCW39206.1]; FFX42_11035 (SceD) [QCW39323.1]; FFX42_13565 (IsaA) [QCW39782.1]
GT2 (5): FFX42_01305 [QCW37573.1]; FFX42_14105 (PgaC) [QCW39882.1]; FFX42_13535 [QCW39778.1]; FFX42_03635 [QCW37984.1]; FFX42_03305 [QCW37922.1]
GT4 (8): FFX42_00655 [QCW37455.1]; FFX42_02910 [QCW37852.1]; FFX42_00805 [QCW37484.1]; FFX42_00790 [QCW37481.1]; FFX42_14015 (GtfA) [QCW39865.1]; FFX42_02915 [QCW37853.1]; FFX42_07520 (BshA) [QCW38716.1]; FFX42_05270 (fragment) [QCW38294.1]
GT8 (1): FFX42_14010 (GtfB) [QCW39864.1]
GT26 (1): FFX42_03285 [QCW37919.1]
GT28 (2): FFX42_05160 [QCW38277.1]; FFX42_07315 [QCW38676.1]
GT51 (3): FFX42_09900 [QCW39122.1]; FFX42_07480 [QCW38708.1]; FFX42_08935 [QCW38983.1]
GT119 (2): FFX42_05680 [QCW38375.1]; FFX42_10960 [QCW39311.1]
PL8 (1): FFX42_11625 [QCW39426.1]
CE4 (1): FFX42_14115 (IcaB) [QCW39884.1]
CE9 (1): FFX42_03620 (NagA) [QCW37981.1]
CBM50 (4): FFX42_03925 [QCW38039.1]; FFX42_00555 (SpA) [QCW37436.1]; FFX42_06390 [QCW38508.1]; FFX42_07640 (EbpS) [QCW38739.1]
CBM50+CBM50 (1): FFX42_03435 [QCW37947.1]
CBM50+CBM50+CBM50 (1): FFX42_02275 (AaA) [QCW37752.1]